MapMan bin: Cell wall organisation > hemicellulose > xylan > biosynthesis > glucuronosyltransferase activities
Species: Solanum lycopersicum
Database: MapMan bin assignment (MapMan store resource 539)
Identifier: 21.2.2.1.2
Parent bin: Cell wall organisation > hemicellulose > xylan > biosynthesis
Child terms with annotated genes: Cell wall organisation > hemicellulose > xylan > biosynthesis > glucuronosyltransferase activities > glucuronosyltransferase (GUX) (6); Cell wall organisation > hemicellulose > xylan > biosynthesis > glucuronosyltransferase activities > glucuronoxylan glucuronosyltransferase (IRX7) (1)

Cell wall organisation > hemicellulose > xylan > biosynthesis > glucuronosyltransferase activities > glucuronosyltransferase (GUX) (6):
- LOC101255391 (UDP-glucuronate:xylan alpha-glucuronosyltransferase 2-like)
- LOC101260637 (UDP-glucuronate:xylan alpha-glucuronosyltransferase 2)
- LOC101263017 (putative UDP-glucuronate:xylan alpha-glucuronosyltransferase 3)
- Solyc01g098960
- Solyc01g098970
- Solyc11g005760

Cell wall organisation > hemicellulose > xylan > biosynthesis > glucuronosyltransferase activities > glucuronoxylan glucuronosyltransferase (IRX7) (1):
- LOC101260603 (probable glucuronoxylan glucuronosyltransferase IRX7)
